Organism: Halobellus ramosii DSM 26177, genome GCF_024498335.1 (Euryarchaeota); 5 of 10 orthologous groups of one pathway present.

- ThrA, Homoserine dehydrogenase (COG0460; EC 1.1.1.3): NO362_RS02025 (WP_256288779.1, 321 aa)
  (1) L-homoserine + NAD(+) = L-aspartate 4-semialdehyde + NADH + H(+). (2) L-homoserine + NADP(+) = L-aspartate 4-semialdehyde + NADPH + H(+)
- MET2, Homoserine O-acetyltransferase (COG2021; EC 2.3.1.31): NO362_RS03215 (WP_256546094.1, 401 aa)
  L-homoserine + acetyl-CoA = O-acetyl-L-homoserine + CoA
- MET17, O-acetylhomoserine sulfhydrylase (COG2873; EC 2.5.1.49): NO362_RS03210 (WP_256546093.1, 445 aa), NO362_RS03230 (WP_256546097.1, 433 aa)
  O-acetyl-L-homoserine + methanethiol = L-methionine + acetate + H(+)
- MetE, Methionine synthase II (cobalamin-independent) (COG0620; EC 2.1.1.14): NO362_RS00990 (WP_121569926.1, 381 aa), NO362_RS07650 (WP_256544776.1, 378 aa), NO362_RS12280 (WP_256545499.1, 337 aa), NO362_RS12285 (WP_256545500.1, 354 aa)
  5-methyltetrahydropteroyltri-L-glutamate + L-homocysteine = tetrahydropteroyltri-L-glutamate + L-methionine
- MetK2, Archaeal S-adenosylmethionine synthetase (COG1812; EC 2.5.1.6): NO362_RS06500 (WP_256287971.1, 401 aa)
  L-methionine + ATP + H2O = S-adenosyl-L-methionine + phosphate + diphosphate
Not found in this genome: MetA (COG1897), MetC (COG0626), MetH1 (COG0646), MetH2 (COG1410), MetK (COG0192)

Pathway or system: Methionine biosynthesis.
